Carbohydrate metabolism > nucleotide sugar biosynthesis > UDP-L-arabinose biosynthesis > UDP-D-xylose 4-epimerase
Magnolia biondii, MapMan bin assignment (PLAZA 5.0)

Identifier: 3.13.7.1
Parent bin: Carbohydrate metabolism > nucleotide sugar biosynthesis > UDP-L-arabinose biosynthesis

Genes assigned to this bin (1):
- MBI02_g25593_MAGBIO
